Isopentenyl diphosphate biosynthesis via DXP pathway in Alteraurantiacibacter buctensis

Class: Isoprenoid biosynthesis. Proteins placed by automatic annotation (unreviewed entries).

Sub-pathway: isopentenyl diphosphate from 1-deoxy-D-xylulose 5-phosphate
Step 1 of 6: 1-deoxy-D-xylulose-5-phosphate reductoisomerase (EC 1.1.1.267). Genes: dxr (GRI99_12745, A0A844YZQ5)
  2-C-methyl-D-erythritol 4-phosphate + NADP(+) = 1-deoxy-D-xylulose 5-phosphate + NADPH + H(+) [RHEA:13717]
Step 3 of 6: 4-(cytidine 5'-diphospho)-2-C-methyl-D-erythritol kinase (EC 2.7.1.148). Genes: ispE (GRI99_11955, A0A844YYU3)
  4-CDP-2-C-methyl-D-erythritol + ATP = 4-CDP-2-C-methyl-D-erythritol 2-phosphate + ADP + H(+) [RHEA:18437]
Step 4 of 6: 2-C-methyl-D-erythritol 2,4-cyclodiphosphate synthase (EC 4.6.1.12); 2-C-methyl-D-erythritol 4-phosphate cytidylyltransferase (EC 2.7.7.60). Genes: ispDF (GRI99_10970, A0A844Z148)
  4-CDP-2-C-methyl-D-erythritol 2-phosphate = 2-C-methyl-D-erythritol 2,4-cyclic diphosphate + CMP [RHEA:23864]
  2-C-methyl-D-erythritol 4-phosphate + CTP + H(+) = 4-CDP-2-C-methyl-D-erythritol + diphosphate [RHEA:13429]
Step 5 of 6: (E)-4-hydroxy-3-methylbut-2-enyl-diphosphate synthase (flavodoxin) (EC 1.17.7.3). Genes: ispG (GRI99_17240, A0A844Z314)
  (2E)-4-hydroxy-3-methylbut-2-enyl diphosphate + oxidized [flavodoxin] + H2O + 2 H(+) = 2-C-methyl-D-erythritol 2,4-cyclic diphosphate + reduced [flavodoxin] [RHEA:43604]
Step 6 of 6: 4-hydroxy-3-methylbut-2-enyl diphosphate reductase (EC 1.17.7.4). Genes: ispH (GRI99_14040, A0A844Z0R8)
  isopentenyl diphosphate + 2 oxidized [2Fe-2S]-[ferredoxin] + H2O = (2E)-4-hydroxy-3-methylbut-2-enyl diphosphate + 2 reduced [2Fe-2S]-[ferredoxin] + 2 H(+) [RHEA:24488]
  dimethylallyl diphosphate + 2 oxidized [2Fe-2S]-[ferredoxin] + H2O = (2E)-4-hydroxy-3-methylbut-2-enyl diphosphate + 2 reduced [2Fe-2S]-[ferredoxin] + 2 H(+) [RHEA:24825]
